Pathway: Nitrogen metabolism - Serratia marcescens WW4
KEGG pathway smw00910
Organism: Serratia marcescens WW4 (Prokaryotes > Bacteria > Enterobacteria > Serratia)
The steps and any description are KEGG's general ones. This genome's genes are matched to them by orthology.
Class: Metabolism > Energy metabolism

## Dissimilatory nitrate reduction, nitrate => ammonia (module M00530, complete in this genome)
(1) Nitrate => Nitrite. Nitrite + Acceptor + H2O <=> Nitrate + Reduced acceptor (R00798, EC 1.7.99.-). Catalysed by nitrate reductase / nitrite oxidoreductase, alpha subunit: SMWW4_v1c28860; nitrate reductase / nitrite oxidoreductase, beta subunit: SMWW4_v1c28850; nitrate reductase gamma subunit: narI (SMWW4_v1c28830). Alternatively: Nitrate + Hydroquinone <=> Nitrite + Quinone + H2O (R09497, EC 1.7.5.1). Catalysed by nitrate reductase / nitrite oxidoreductase, alpha subunit: SMWW4_v1c28860; nitrate reductase / nitrite oxidoreductase, beta subunit: SMWW4_v1c28850; nitrate reductase gamma subunit: narI.
(2) Nitrite => Ammonia. Ammonia + 3 NAD+ + 2 H2O <=> Nitrite + 3 NADH + 3 H+ (R00787, EC 1.7.1.15). Catalysed by nitrite reductase (NADH) large subunit: nirB (SMWW4_v1c45500); nitrite reductase (NADH) small subunit: nirD (SMWW4_v1c45510).

## Further reactions
- Carbamoyl phosphate => Carbamate. ATP + Carbamate <=> ADP + Carbamoyl phosphate (R01395, EC 2.7.2.2). Catalysed by carbamate kinase: ybcF (SMWW4_v1c11230).
- Ammonia => L-Glutamine. ATP + L-Glutamate + Ammonia <=> ADP + Orthophosphate + L-Glutamine (R00253, EC 6.3.1.2). Catalysed by glutamine synthetase: glnA (SMWW4_v1c47980).
- L-Glutamate <=> Ammonia. L-Glutamate + NAD+ + H2O <=> 2-Oxoglutarate + Ammonia + NADH + H+ (R00243, EC 1.4.1.3). Catalysed by glutamate dehydrogenase (NAD(P)+): SMWW4_v1c24680.
- L-Glutamate <=> Ammonia. L-Glutamate + NADP+ + H2O <=> 2-Oxoglutarate + Ammonia + NADPH + H+ (R00248, EC 1.4.1.13, 1.4.1.3, 1.4.1.4). Catalysed by glutamate dehydrogenase (NAD(P)+): SMWW4_v1c24680; glutamate dehydrogenase (NADP+): gdhA (SMWW4_v1c46510); glutamate synthase (NADPH) large chain: gltB (SMWW4_v1c43060); glutamate synthase (NADPH) small chain: SMWW4_v1c43070.
- L-Glutamine => L-Glutamate. 2 L-Glutamate + NADP+ <=> L-Glutamine + 2-Oxoglutarate + NADPH + H+ (R00114, EC 1.4.1.13). Catalysed by glutamate synthase (NADPH) large chain: gltB; glutamate synthase (NADPH) small chain: SMWW4_v1c43070.
- CO2 => HCO3-. HCO3- + H+ <=> CO2 + H2O (R10092, EC 4.2.1.1). Catalysed by carbonic anhydrase: SMWW4_v1c14530, cynT (SMWW4_v1c15170), can (SMWW4_v1c41060).
- HCO3- + Cyanate => Carbamate. Cyanate + H+ + HCO3- <=> CO2 + Carbamate (R03546, EC 4.2.1.104). Catalysed by cyanate lyase: cynS (SMWW4_v1c15160).
- Hydroxylamine => Ammonia. Ammonia + NAD+ + H2O <=> Hydroxylamine + NADH + H+ (R00143, EC 1.7.99.1). Catalysed by hydroxylamine reductase: hcp (SMWW4_v1c16630).
- 2-Nitropropane => Nitrite. Ethylnitronate + Oxygen + Reduced FMN <=> Acetaldehyde + Nitrite + FMN + H2O (R00025, EC 1.13.12.16). Catalysed by nitronate monooxygenase: SMWW4_v1c32440.

## Other genes on the map
- SMWW4_v1c28990: nitrite transporter [K02575]

## Modules complete in this genome
- Dissimilatory nitrate reduction, nitrate => ammonia (M00530)
